MapMan bin: Vesicle trafficking > post-Golgi trafficking > vesicle tethering > HOPS/CORVET tethering complexes > CORVET-specific component VPS8
Species: Glycine max
Database: MapMan bin assignment (PLAZA 5.0)
Identifier: 22.3.4.9.8
Parent bin: Vesicle trafficking > post-Golgi trafficking > vesicle tethering > HOPS/CORVET tethering complexes

Genes assigned to this bin (2):
- LOC100780869 (vacuolar protein sorting-associated protein 8 homolog)
- LOC100785710 (vacuolar protein sorting-associated protein 8 homolog)
